Organism: Echinochloa crus-galli

Inferred computationally, by protein orthology, from the curated rice pathway; names of forms and residue numbers follow that pathway's proteins.

Steps:

Step 1. (-)-(4S)-limonene synthase
GPP => (-)-limonene + PPi
Compartment: plastid stroma
Catalyst: (4S)-limonene synthase, (4S)-limonene synthase activity (EC 4.2.3.16)
Where:
  GPP = geranyl diphosphate
  (-)-limonene = (4S)-limonene
  (4S)-limonene synthase = any of Homologues of exostosin family protein (LOC_OS01G01780.1), Homologues of exostosin family protein (LOC_OS01G45350.1)
  Homologues of exostosin family protein (LOC_OS01G01780.1) = any of scaffold163.311, scaffold250.38, scaffold47.376
  Homologues of exostosin family protein (LOC_OS01G45350.1) = any of scaffold26.486, scaffold92.14, scaffold110.50

Members (6): scaffold110.50, scaffold163.311, scaffold250.38, scaffold26.486, scaffold47.376, scaffold92.14

Pathway: Oleoresin monoterpene volatiles biosynthesis
Plant Reactome R-ECG-1119593; GO: monoterpene biosynthetic process (GO:0043693)

Part of: Secondary metabolism